A KEGG organism pathway
Organism: Advenella kashmirensis (Prokaryotes > Bacteria > Betaproteobacteria > Advenella)
The steps and any description are KEGG's general ones. This genome's genes are matched to them by orthology.

## Genes
  TKWG_25130: DNA-directed RNA polymerase subunit beta' [K03046; EC 2.7.7.6]
  TKWG_24100: DNA-directed RNA polymerase subunit alpha [K03040; EC 2.7.7.6]
  rpoZ (TKWG_11290): DNA-directed RNA polymerase subunit omega [K03060; EC 2.7.7.6]

The pathway described above: RNA polymerase - Advenella kashmirensis
KEGG pathway aka03020
Class: Genetic Information Processing > Transcription
